Glucosinolate biosynthesis in Erwinia carotovora subsp. atroseptica (strain SCRI 1043 / ATCC BAA-672)
Subsystem of Path2Models BMID000000140980, a genome-scale metabolic model of Erwinia carotovora subsp. atroseptica (strain SCRI 1043 / ATCC BAA-672). It holds 4 reactions and 6 genes.
The model assigns no subsystems; reactions are grouped by the KEGG pathway of their KEGG reaction, so a group may be only a fragment of its pathway. Arrows are two-way because the pipeline did not curate directions.

- 4-methylthio-2-oxobutanoate + an L-amino acid ⇌ a 2-oxocarboxylate + L-methionine zwitterion in the intracellular. L-methionine:2-oxo-acid aminotransferase (EC 2.6.1.-, 2.6.1.88), encoded by MetaCyc_GJNB_3556_MONOMER.
- 3-methyl-2-oxobutanoate + L-glutamate ⇌ L-valine zwitterion + 2-oxoglutarate in the intracellular. L-Valine:2-oxoglutarate aminotransferase (EC 2.6.1.42, 2.6.1.6), encoded by ECA2971 or ECA4227 or ECA3033 or ECA4386 or MetaCyc_GJNB_4316_MONOMER.
- 2-oxoglutarate + L-isoleucine zwitterion ⇌ (S)-3-methyl-2-oxovalerate + L-glutamate in the intracellular. L-Isoleucine:2-oxoglutarate aminotransferase (EC 2.6.1.42, 2.6.1.67), encoded by ECA2971 or ECA4227 or MetaCyc_GJNB_4316_MONOMER.
- 4-methyl-2-oxopentanoate + L-glutamate ⇌ L-leucine zwitterion + 2-oxoglutarate in the intracellular. L-Leucine:2-oxoglutarate aminotransferase (EC 2.6.1.42, 2.6.1.6, 2.6.1.67), encoded by ECA2971 or ECA4227 or MetaCyc_GJNB_4316_MONOMER.